Others in Rothia mucilaginosa M508
Subsystem of AGORA2 Rothia mucilaginosa M508, a genome-scale metabolic model of Rothia mucilaginosa M508, version 2.01. It holds 3 reactions and 5 genes.

reaction | equation | compartment | EC | gene rule | PMID
AGSTOR: NADH:asparagusate oxidoreductase | Asparagusate + H+ + NADH <-> 3-Mercapto-2-mercaptomethylpropanoate + NAD+ | cytosol | - | WP_005506585.1 | -
TPRDPCOAS: triphosphoribosyl-dephospho-CoA synthase | ATP + Dephospho-CoA + H+ <-> Adenine + 2-(5-triphosphoribosyl)-3-dephospho-CoA | cytosol | - | HMPREF0737_RS04635 or HMPREF0737_RS01040 or WP_005504417.1 | -
TRDOXOX: Peptide-methionine thioredoxin-disulfide S-oxidoreductase | H2O + Peptide-L-methionine + Oxidized thioredoxin <-> Peptide-L-methionine (R)-S-oxide + Reduced thioredoxin | cytosol | - | HMPREF0737_RS05755 | -

Genes: WP_005506585.1, HMPREF0737_RS04635, HMPREF0737_RS01040, WP_005504417.1, HMPREF0737_RS05755